Pentose phosphate pathway - Archangium gephyra
KEGG pathway age00030
Organism: Archangium gephyra (Prokaryotes > Bacteria > Myxococcota > Archangium)
Derived from the reference map by orthology, which does not show that the pathway is active here.
Class: Metabolism > Carbohydrate metabolism

[Pentose phosphate pathway (Pentose phosphate cycle) (module M00004, complete in this genome)]
1) beta-D-Glucose 6-phosphate => D-Glucono-1,5-lactone 6-phosphate. beta-D-Glucose 6-phosphate + NADP+ <=> D-Glucono-1,5-lactone 6-phosphate + NADPH + H+ (R02736, EC 1.1.1.363, 1.1.1.49). Catalysed by glucose-6-phosphate 1-dehydrogenase: AA314_01932, AA314_03088. Alternatively: beta-D-Glucose 6-phosphate + NAD+ <=> D-Glucono-1,5-lactone 6-phosphate + NADH + H+ (R10907, EC 1.1.1.363). Catalysed by glucose-6-phosphate 1-dehydrogenase: AA314_01932, AA314_03088.
2) D-Glucono-1,5-lactone 6-phosphate => 6-Phospho-D-gluconate. D-Glucono-1,5-lactone 6-phosphate + H2O <=> 6-Phospho-D-gluconate (R02035, EC 3.1.1.31). Catalysed by 6-phosphogluconolactonase: AA314_01931.
3) 6-Phospho-D-gluconate => D-Ribulose 5-phosphate. 6-Phospho-D-gluconate + NADP+ <=> D-Ribulose 5-phosphate + CO2 + NADPH + H+ (R01528, EC 1.1.1.44). Catalysed by 6-phosphogluconate dehydrogenase: AA314_01930. Alternatively: 6-Phospho-D-gluconate + NAD+ <=> D-Ribulose 5-phosphate + CO2 + NADH + H+ (R10221, EC 1.1.1.343). Catalysed by 6-phosphogluconate dehydrogenase: AA314_01930.
4) D-Ribulose 5-phosphate <=> D-Xylulose 5-phosphate (R01529, EC 5.1.3.1). Catalysed by ribulose-phosphate 3-epimerase: AA314_08835.
5) From the product of step 3: D-Ribulose 5-phosphate <=> D-Ribose 5-phosphate. D-Ribose 5-phosphate <=> D-Ribulose 5-phosphate (R01056, EC 5.3.1.6). Catalysed by ribose 5-phosphate isomerase A: AA314_01508; ribose 5-phosphate isomerase B: AA314_04147.
6) D-Ribose 5-phosphate + D-Xylulose 5-phosphate <=> Sedoheptulose 7-phosphate + D-Glyceraldehyde 3-phosphate. Sedoheptulose 7-phosphate + D-Glyceraldehyde 3-phosphate <=> D-Ribose 5-phosphate + D-Xylulose 5-phosphate (R01641, EC 2.2.1.1). Catalysed by transketolase: AA314_00123.
7) Sedoheptulose 7-phosphate + D-Glyceraldehyde 3-phosphate <=> D-Erythrose 4-phosphate + D-Fructose 6-phosphate (R08575, EC 2.2.1.2). Catalysed by transaldolase: AA314_08570.
8) D-Erythrose 4-phosphate + D-Xylulose 5-phosphate <=> D-Fructose 6-phosphate + D-Glyceraldehyde 3-phosphate. D-Fructose 6-phosphate + D-Glyceraldehyde 3-phosphate <=> D-Erythrose 4-phosphate + D-Xylulose 5-phosphate (R01067, EC 2.2.1.1). Catalysed by transketolase: AA314_00123.
9) D-Fructose 6-phosphate <=> alpha-D-Glucose 6-phosphate. alpha-D-Glucose 6-phosphate <=> D-Fructose 6-phosphate (R13199, EC 5.3.1.9). Catalysed by glucose-6-phosphate isomerase: AA314_01347.
10) alpha-D-Glucose 6-phosphate <=> beta-D-Glucose 6-phosphate (R02739, EC 5.3.1.9). Catalysed by glucose-6-phosphate isomerase: AA314_01347.

[Further reactions]
D-Fructose 6-phosphate => D-Fructose 1,6-bisphosphate. ATP + D-Fructose 6-phosphate <=> ADP + D-Fructose 1,6-bisphosphate (R00756, EC 2.7.1.11). Catalysed by ATP-dependent phosphofructokinase / diphosphate-dependent phosphofructokinase: AA314_02492, AA314_08997.
D-Fructose 1,6-bisphosphate <=> D-Glyceraldehyde 3-phosphate. D-Fructose 1,6-bisphosphate <=> Glycerone phosphate + D-Glyceraldehyde 3-phosphate (R01068, EC 4.1.2.13). Catalysed by fructose-bisphosphate aldolase, class I: AA314_05358.
D-Ribose 5-phosphate <=> 5-Phospho-alpha-D-ribose 1-diphosphate. ATP + D-Ribose 5-phosphate <=> AMP + 5-Phospho-alpha-D-ribose 1-diphosphate (R01049, EC 2.7.6.1). Catalysed by ribose-phosphate pyrophosphokinase: AA314_03773, AA314_09947.
D-Glyceraldehyde 3-phosphate => 3-Phospho-D-glycerate. D-Glyceraldehyde 3-phosphate + NADP+ + H2O <=> 3-Phospho-D-glycerate + NADPH + H+ (R01058, EC 1.2.1.9). Catalysed by glyceraldehyde-3-phosphate dehydrogenase (NADP+): AA314_07791.
D-Fructose 6-phosphate <=> D-Fructose 1,6-bisphosphate. Diphosphate + D-Fructose 6-phosphate <=> Orthophosphate + D-Fructose 1,6-bisphosphate (R00764, EC 2.7.1.90). Catalysed by ATP-dependent phosphofructokinase / diphosphate-dependent phosphofructokinase: AA314_02492, AA314_08997.
alpha-D-Glucose 6-phosphate <=> beta-D-Fructose 6-phosphate (R02740, EC 5.3.1.9). Catalysed by glucose-6-phosphate isomerase: AA314_01347.
D-Gluconic acid => 6-Phospho-D-gluconate. ATP + D-Gluconic acid <=> ADP + 6-Phospho-D-gluconate (R01737, EC 2.7.1.12). Catalysed by gluconokinase: AA314_01574.
alpha-D-Ribose 1-phosphate <=> D-Ribose 5-phosphate (R01057, EC 5.4.2.2). Catalysed by phosphoglucomutase: AA314_00268; phosphomannomutase / phosphoglucomutase: AA314_09174.
2-Deoxy-D-ribose 5-phosphate <=> D-Glyceraldehyde 3-phosphate. 2-Deoxy-D-ribose 5-phosphate <=> D-Glyceraldehyde 3-phosphate + Acetaldehyde (R01066, EC 4.1.2.4). Catalysed by deoxyribose-phosphate aldolase: AA314_08186.

[Other genes on the map]
AA314_00561: Glucose 1-dehydrogenase [K22969; EC 1.1.1.47]

[Modules complete in this genome]
Pentose phosphate pathway (Pentose phosphate cycle) (M00004)
PRPP biosynthesis, ribose-5P => PRPP (M00005)
Pentose phosphate pathway, oxidative phase, glucose-6P => ribulose-5P (M00006)
Pentose phosphate pathway, non-oxidative phase, fructose-6P => ribose-5P (M00007)
